Alpha-ribazole biosynthesis in Nocardioides jishulii

Class: Nucleoside biosynthesis. Proteins placed by automatic annotation (unreviewed entries).

Sub-pathway: alpha-ribazole from 5,6-dimethylbenzimidazole
Step 1 of 2: nicotinate-nucleotide--dimethylbenzimidazole phosphoribosyltransferase (EC 2.4.2.21). Genes: cobT (FC770_09270, A0A4U2YPJ1)
  5,6-dimethylbenzimidazole + nicotinate beta-D-ribonucleotide = alpha-ribazole 5'-phosphate + nicotinate + H(+) [RHEA:11196]
